Protein translocation > chloroplast > thylakoid membrane Tat translocation system > component cpTatC
Beta vulgaris, MapMan bin assignment (PLAZA 5.0)

Identifier: 23.1.6.1
Parent bin: Protein translocation > chloroplast > thylakoid membrane Tat translocation system

Genes assigned to this bin (2):
- EL10Ac4g08742
- EL10Ac6g14275
